Path2Models BMID000000142840: Fatty acid degradation
Organism: Puccinia graminis f. sp. tritici (strain CRL 75-36-700-3 / race SCCL)
25 reactions and 14 genes.
The model assigns no subsystems; reactions are grouped by the KEGG pathway of their KEGG reaction, so a group may be only a fragment of its pathway. Arrows are two-way because the pipeline did not curate directions.

1. myristoyl-CoA:acetylCoA C-myristoyltransferase (MNXR348_i), EC 2.3.1.155, 2.3.1.16, 2.3.1.9
   CoA + 3-oxopalmitoyl-CoA(4-) <=> acetyl-CoA(4-) + myristoyl-CoA(4-)  (intracellular)
   Genes: PGTG_00588

2. Lauroyl-CoA:acetyl-CoA C-acyltransferase (MNXR347_i), EC 2.3.1.155, 2.3.1.16, 2.3.1.9
   CoA + 3-oxotetradecanoyl-CoA <=> acetyl-CoA(4-) + lauroyl-CoA(4-)  (intracellular)
   Genes: PGTG_00588

3. Decanoyl-CoA:acetyl-CoA C-acyltransferase (MNXR346_i), EC 2.3.1.155, 2.3.1.16, 2.3.1.9
   CoA + 3-oxolauroyl-CoA <=> acetyl-CoA(4-) + decanoyl-CoA  (intracellular)
   Genes: PGTG_00588

4. Octanoyl-CoA:acetyl-CoA C-acyltransferase (MNXR345_i), EC 2.3.1.155, 2.3.1.16, 2.3.1.9
   CoA + 3-oxodecanoyl-CoA <=> acetyl-CoA(4-) + octanoyl-CoA(4-)  (intracellular)
   Genes: PGTG_00588

5. Hexanoyl-CoA:acetyl-CoA C-acyltransferase (MNXR344_i), EC 2.3.1.155, 2.3.1.16, 2.3.1.9
   CoA + 3-oxooctanoyl-CoA <=> acetyl-CoA(4-) + hexanoyl-CoA  (intracellular)
   Genes: PGTG_00588

6. butanoyl-CoA:acetyl-CoA C-butanoyltransferase (MNXR343_i), EC 2.3.1.155, 2.3.1.16, 2.3.1.9
   CoA + 3-oxohexanoyl-CoA <=> acetyl-CoA(4-) + butanoyl-CoA  (intracellular)
   Genes: PGTG_00588 or PGTG_16894

7. Acetyl-CoA:acetyl-CoA C-acetyltransferase (MNXR341_i), EC 2.3.1.16, 2.3.1.9
   CoA + acetoacetyl-CoA(4-) <=> 2 acetyl-CoA(4-)  (intracellular)
   Genes: PGTG_16894

8. Butanoyl-CoA:oxygen 2-oxidoreductase (MNXR54960_i), EC 1.3.3.6, 1.3.8.1, 1.3.8.7, 1.3.99.-, 1.3.99.2, 1.3.99.3
   H(+) + crotonoyl-CoA(4-) + FADH2 <=> H(+) + butanoyl-CoA + FAD  (intracellular)
   Genes: PGTG_01160 or PGTG_16899 or PGTG_00655 or PGTG_06197

9. Hexanoyl-CoA:(acceptor) 2,3-oxidoreductase (MNXR54961_i), EC 1.3.3.6, 1.3.8.1, 1.3.8.7, 1.3.8.8, 1.3.99.-, 1.3.99.13, 1.3.99.2, 1.3.99.3
   H(+) + FADH2 + trans-hex-2-enoyl-CoA <=> H(+) + hexanoyl-CoA + FAD  (intracellular)
   Genes: PGTG_01160 or PGTG_16899 or PGTG_00655 or PGTG_06197 or PGTG_02130

10. Octanoyl-CoA:oxygen 2-oxidoreductase (MNXR54962_i), EC 1.3.3.6, 1.3.8.7, 1.3.8.8, 1.3.99.-, 1.3.99.13, 1.3.99.3
   H(+) + octanoyl-CoA(4-) + FAD <=> H(+) + FADH2 + trans-oct-2-enoyl-CoA  (intracellular)
   Genes: PGTG_01160 or PGTG_16899 or PGTG_00655 or PGTG_06197 or PGTG_02130

11. (S)-Hydroxyoctanoyl-CoA hydro-lyase (MNXR1867_i), EC 4.2.1.17, 4.2.1.74
   H2O + trans-oct-2-enoyl-CoA <=> (S)-3-hydroxyoctanoyl-CoA  (intracellular)
   Genes: PGTG_08623

12. Decanoyl-CoA:(acceptor) 2,3-oxidoreductase (MNXR54963_i), EC 1.3.3.6, 1.3.8.7, 1.3.8.8, 1.3.99.-, 1.3.99.13, 1.3.99.3
   H(+) + FADH2 + trans-dec-2-enoyl-CoA <=> H(+) + decanoyl-CoA + FAD  (intracellular)
   Genes: PGTG_01160 or PGTG_16899 or PGTG_00655 or PGTG_06197 or PGTG_02130

13. Lauroyl-CoA:(acceptor) 2,3-oxidoreductase (MNXR54964_i), EC 1.3.3.6, 1.3.8.7, 1.3.8.8, 1.3.99.-, 1.3.99.13, 1.3.99.3
   H(+) + lauroyl-CoA(4-) + FAD <=> H(+) + FADH2 + trans-dodec-2-enoyl-CoA(4-)  (intracellular)
   Genes: PGTG_01160 or PGTG_16899 or PGTG_00655 or PGTG_06197 or PGTG_02130

14. (S)-3-Hydroxydodecanoyl-CoA hydro-lyase (MNXR1869_i), EC 4.2.1.17, 4.2.1.74
   H2O + trans-dodec-2-enoyl-CoA(4-) <=> (S)-3-hydroxylauroyl-CoA  (intracellular)
   Genes: PGTG_08623

15. Tetradecanoyl-CoA:(acceptor) 2,3-oxidoreductase (MNXR54965_i), EC 1.3.3.6, 1.3.8.7, 1.3.8.8, 1.3.8.9, 1.3.99.-, 1.3.99.13, 1.3.99.3
   H(+) + myristoyl-CoA(4-) + FAD <=> H(+) + FADH2 + trans-tetradec-2-enoyl-CoA  (intracellular)
   Genes: PGTG_01160 or PGTG_16899 or PGTG_00655 or PGTG_06197 or PGTG_02130

16. (S)-3-Hydroxytetradecanoyl-CoA hydro-lyase (MNXR1870_i), EC 4.2.1.17, 4.2.1.74
   H2O + trans-tetradec-2-enoyl-CoA <=> (S)-3-hydroxytetradecanoyl-CoA  (intracellular)
   Genes: PGTG_08623

17. (S)-Hydroxydecanoyl-CoA hydro-lyase (MNXR1868_i), EC 4.2.1.17, 4.2.1.74
   H2O + trans-dec-2-enoyl-CoA <=> (S)-3-hydroxydecanoyl-CoA  (intracellular)
   Genes: PGTG_08623

18. (S)-Hydroxyhexanoyl-CoA hydro-lyase (MNXR1866_i), EC 4.2.1.-, 4.2.1.17, 4.2.1.74
   H2O + trans-hex-2-enoyl-CoA <=> (S)-3-hydroxyhexanoyl-CoA  (intracellular)
   Genes: PGTG_08623

19. (S)-3-Hydroxybutanoyl-CoA hydro-lyase (MNXR1863_i), EC 4.2.1.-, 4.2.1.116, 4.2.1.17, 4.2.1.55
   H2O + crotonoyl-CoA(4-) <=> (S)-3-hydroxybutanoyl-CoA(4-)  (intracellular)
   Genes: PGTG_08623

20. (S)-3-Hydroxybutanoyl-CoA:NAD+ oxidoreductase (MNXR2899_i), EC 1.1.1.157, 1.1.1.211, 1.1.1.35
   H(+) + NADH(2-) + acetoacetyl-CoA(4-) <=> (S)-3-hydroxybutanoyl-CoA(4-) + NAD(+)  (intracellular)
   Genes: PGTG_18721

21. primary_alcohol:NAD+ oxidoreductase (MNXR5765_i), EC 1.1.1.1, 1.1.1.71
   H(+) + NADH(2-) + aldehyde <=> NAD(+) + a primary alcohol  (intracellular)
   Genes: PGTG_05657

22. Glutaryl-CoA:(acceptor) 2,3-oxidoreductase (decarboxylating) (MNXR55598_i), EC 1.3.8.6, 1.3.99.7
   H(+) + CO(2) + crotonoyl-CoA(4-) + FADH2 <=> 2 H(+) + glutaryl-CoA(5-) + FAD  (intracellular)
   Genes: PGTG_12279

23. Palmitoyl-CoA:oxygen 2-oxidoreductase (MNXR54966_i), EC 1.3.3.6, 1.3.8.7, 1.3.8.8, 1.3.8.9, 1.3.99.-, 1.3.99.13, 1.3.99.3
   H(+) + palmitoyl-CoA + FAD <=> H(+) + FADH2 + (E)-hexadec-2-enoyl-CoA  (intracellular)
   Genes: PGTG_01160 or PGTG_16899 or PGTG_00655 or PGTG_06197 or PGTG_02130

24. (S)-3-Hydroxyhexadecanoyl-CoA hydro-lyase (MNXR1871_i), EC 4.2.1.17, 4.2.1.74
   H2O + (E)-hexadec-2-enoyl-CoA <=> (S)-3-hydroxypalmitoyl-CoA  (intracellular)
   Genes: PGTG_08623

25. Palmitate:CoA ligase (AMP-forming) (MNXR2003_i), EC 6.2.1.12, 6.2.1.3
   diphosphate(3-) + AMP + palmitoyl-CoA <=> palmitate + CoA + ATP  (intracellular)
   Genes: PGTG_17404 or PGTG_17493 or PGTG_17842